Organism: Punica granatum. Proteins placed by automatic annotation (unreviewed entries).

Member: succinate-semialdehyde dehydrogenase (NAD(+)) (EC 1.2.1.24); succinate-semialdehyde dehydrogenase [NAD(P)(+)] (EC 1.2.1.16). Genes: CRG98_014056 (A0A2I0KCR4), LOC116209402 (A0A6P8DSK5)
  succinate semialdehyde + NAD(+) + H2O = succinate + NADH + 2 H(+) [RHEA:13217]
Other members. Genes: LOC116209402 (A0A6P8E233)

Pathway: 4-aminobutanoate degradation (amino-acid degradation) in Punica granatum.
